Organism: Candidatus Hoaglandella endobia, genome GCF_900044015.1 (Gammaproteobacteria); 7 of 11 orthologous groups of one pathway present.

- PrsA, Phosphoribosylpyrophosphate synthetase (COG0462; EC 2.7.6.1): A4A70_RS01550 (WP_102135151.1, 315 aa)
- HisG, ATP phosphoribosyltransferase (COG0040; EC 2.4.2.17): A4A70_RS00820 (WP_067567612.1, 299 aa)
- HisI2, Phosphoribosyl-ATP pyrophosphohydrolase (COG0140; EC 3.6.1.31): A4A70_RS00805 (WP_067567604.1, 206 aa)
- HisI1, Phosphoribosyl-AMP cyclohydrolase (COG0139; EC 3.5.4.19): A4A70_RS00805 (WP_067567604.1, 206 aa)
- HisA, Phosphoribosylformimino-5-aminoimidazole carboxamide ribonucleotide (ProFAR) isomerase (COG0106; EC 5.3.1.16): A4A70_RS00810 (WP_067567607.1, 246 aa)
- HisB2, Imidazole glycerol-phosphate dehydratase (COG0131; EC 4.2.1.19): A4A70_RS00815 (WP_067567609.1, 352 aa)
- HisB1/GmhB, Histidinol phosphatase, HAD superfamily (COG0241; EC 3.1.3.15): A4A70_RS00815 (WP_067567609.1, 352 aa)
Not found in this genome: HisF (COG0107), HisH (COG0118), HIS2 (COG1387), HisD (COG0141)

Pathway or system: Histidine biosynthesis.
